AGORA2 Gordonia rubripertincta NBRC 101908: Fatty acid synthesis (part 2 of 2)
Organism: Gordonia rubripertincta NBRC 101908
153 reactions and 146 genes.
Reactions are grouped by the subsystem they have in other AGORA2 strains.

- 6-methyl-3-oxo-heptanoyl-ACP + H+ + NADPH ⇌ 6-methyl-3-hydroxy-heptanoyl-ACP + NADP+ in the cytoplasm. 6-methyl-3-oxo-heptanoyl-ACPNADP+ oxidoreductase (EC 1.1.1.100), encoded by g.23931.CDS.3489 or g.23931.CDS.1412 or g.23931.CDS.4048 or g.23931.CDS.3611 or g.23931.CDS.4487 or g.23931.CDS.2466 or g.23931.CDS.3818 or g.23931.CDS.1028 or g.23931.CDS.4191 or g.23931.CDS.110 or g.23931.CDS.4384 or g.23931.CDS.507 or g.23931.CDS.2955 or g.23931.CDS.1299 or g.23931.CDS.4307 or g.23931.CDS.2921 or g.23931.CDS.768 or g.23931.CDS.4263 or g.23931.CDS.4665 or g.23931.CDS.3453 or g.23931.CDS.797 or g.23931.CDS.3764 or g.23931.CDS.3399 or g.23931.CDS.501 or g.23931.CDS.1880 or g.23931.CDS.3536 or g.23931.CDS.1591 or g.23931.CDS.3558 or g.23931.CDS.2045 or g.23931.CDS.256 or g.23931.CDS.835.
- 4-methyl-trans-pent-2-enoyl-ACP + H+ + NADH → 4-methyl-pentanoyl-ACP + NAD+ in the cytoplasm. 4-methyl-trans-pent-2-enoyl-ACPNAD+ oxidoreductase (A-specific) (EC 1.3.1.9), encoded by g.23931.CDS.107.
- H+ + NADH + trans-Hex-2-enoyl-[acyl-carrier protein] → Hexanoyl-ACP (n-C6:0ACP) + NAD+ in the cytoplasm. enoyl-[acyl-carrier-protein] reductase (NADH) (n-C6:0) (EC 1.3.1.9), encoded by g.23931.CDS.107.
- H+ + Hexanoyl-ACP (n-C6:0ACP) + Malonyl-[acyl-carrier protein] → 3-Oxooctanoyl-[acyl-carrier protein] + acyl carrier protein + CO2 in the cytoplasm. 3-oxoacyl-[acyl-carrier-protein] synthase (n-C8:0) (EC 2.3.1.41), encoded by (g.23931.CDS.4496 or g.23931.CDS.4039) and (g.23931.CDS.115 or g.23931.CDS.3035).
- 3-Oxooctanoyl-[acyl-carrier protein] + H+ + NADPH ⇌ (R)-3-Hydroxyoctanoyl-[acyl-carrier protein] + NADP+ in the cytoplasm. 3-oxoacyl-[acyl-carrier-protein] reductase (n-C8:0) (EC 1.1.1.100), encoded by g.23931.CDS.4191 or g.23931.CDS.110 or g.23931.CDS.4384 or g.23931.CDS.507 or g.23931.CDS.2955 or g.23931.CDS.1299 or g.23931.CDS.4307 or g.23931.CDS.3489 or g.23931.CDS.1412 or g.23931.CDS.4048 or g.23931.CDS.3611 or g.23931.CDS.4487 or g.23931.CDS.1028 or g.23931.CDS.3818 or g.23931.CDS.2466 or g.23931.CDS.3536 or g.23931.CDS.1591 or g.23931.CDS.3558 or g.23931.CDS.2045 or g.23931.CDS.835 or g.23931.CDS.256 or g.23931.CDS.768 or g.23931.CDS.2921 or g.23931.CDS.4263 or g.23931.CDS.4665 or g.23931.CDS.3453 or g.23931.CDS.797 or g.23931.CDS.3764 or g.23931.CDS.501 or g.23931.CDS.1880 or g.23931.CDS.3399.
- H+ + NADPH + trans-Hex-2-enoyl-[acyl-carrier protein] → Hexanoyl-ACP (n-C6:0ACP) + NADP+ in the cytoplasm. enoyl-[acyl-carrier-protein] reductase (NADPH) (n-C6:0) (EC 1.3.1.10), encoded by g.23931.CDS.583 or g.23931.CDS.2325.
- 6-methyl-trans-hept-2-enoyl-ACP + H+ + NADPH → 6-methyl-heptanoyl-ACP + NADP+ in the cytoplasm. 6mthept2eACP[c][e]:nad[c]P+ oxidoreductase (A-specific) (EC 1.3.1.10), encoded by g.23931.CDS.583 or g.23931.CDS.2325.
- 6-methyl-heptanoyl-ACP + H+ + Malonyl-[acyl-carrier protein] → 8-methyl-3-oxo-nonanoyl-ACP + acyl carrier protein + CO2 in the cytoplasm. 6-methyl-heptanoyl-ACPmalonyl-[acyl-carrier-protein] C-acyltransferase (decarboxylating) (EC 2.3.1.41), encoded by (g.23931.CDS.3035 or g.23931.CDS.115) and (g.23931.CDS.4496 or g.23931.CDS.4039).
- 8-methyl-3-oxo-nonanoyl-ACP + H+ + NADPH ⇌ 8-methyl-3-hydroxy-nonanoyl-ACP + NADP+ in the cytoplasm. 8-methyl-3-oxo-nonanoyl-ACPNADP+ oxidoreductase (EC 1.1.1.100), encoded by g.23931.CDS.3489 or g.23931.CDS.1412 or g.23931.CDS.4048 or g.23931.CDS.3611 or g.23931.CDS.4487 or g.23931.CDS.3818 or g.23931.CDS.2466 or g.23931.CDS.1028 or g.23931.CDS.4191 or g.23931.CDS.110 or g.23931.CDS.4384 or g.23931.CDS.507 or g.23931.CDS.2955 or g.23931.CDS.1299 or g.23931.CDS.4307 or g.23931.CDS.768 or g.23931.CDS.2921 or g.23931.CDS.4665 or g.23931.CDS.4263 or g.23931.CDS.797 or g.23931.CDS.3453 or g.23931.CDS.3764 or g.23931.CDS.3399 or g.23931.CDS.501 or g.23931.CDS.1880 or g.23931.CDS.3536 or g.23931.CDS.1591 or g.23931.CDS.3558 or g.23931.CDS.2045 or g.23931.CDS.256 or g.23931.CDS.835.
- 6-methyl-trans-hept-2-enoyl-ACP + H+ + NADH → 6-methyl-heptanoyl-ACP + NAD+ in the cytoplasm. 6-methyl-trans-hept-2-enoyl-ACPNAD+ oxidoreductase (A-specific) (EC 1.3.1.9), encoded by g.23931.CDS.107.
- H+ + NADH + trans-Oct-2-enoyl-[acyl-carrier protein] → NAD+ + Octanoyl-ACP (n-C8:0ACP) in the cytoplasm. enoyl-[acyl-carrier-protein] reductase (NADH) (n-C8:0) (EC 1.3.1.9), encoded by g.23931.CDS.107.
- H+ + Malonyl-[acyl-carrier protein] + Octanoyl-ACP (n-C8:0ACP) → 3-Oxodecanoyl-[acyl-carrier protein] + acyl carrier protein + CO2 in the cytoplasm. 3-oxoacyl-[acyl-carrier-protein] synthase (n-C10:0) (EC 2.3.1.41), encoded by (g.23931.CDS.3035 or g.23931.CDS.115) and (g.23931.CDS.4039 or g.23931.CDS.4496).
- 3-Oxodecanoyl-[acyl-carrier protein] + H+ + NADPH ⇌ (R)-3-Hydroxydecanoyl-[acyl-carrier protein] + NADP+ in the cytoplasm. 3-oxoacyl-[acyl-carrier-protein] reductase (n-C10:0) (EC 1.1.1.100), encoded by g.23931.CDS.2955 or g.23931.CDS.1299 or g.23931.CDS.4307 or g.23931.CDS.110 or g.23931.CDS.4191 or g.23931.CDS.507 or g.23931.CDS.4384 or g.23931.CDS.4487 or g.23931.CDS.3611 or g.23931.CDS.2466 or g.23931.CDS.3818 or g.23931.CDS.1028 or g.23931.CDS.4048 or g.23931.CDS.1412 or g.23931.CDS.3489 or g.23931.CDS.2045 or g.23931.CDS.3558 or g.23931.CDS.256 or g.23931.CDS.835 or g.23931.CDS.1591 or g.23931.CDS.3536 or g.23931.CDS.3453 or g.23931.CDS.797 or g.23931.CDS.3764 or g.23931.CDS.4263 or g.23931.CDS.4665 or g.23931.CDS.501 or g.23931.CDS.3399 or g.23931.CDS.1880 or g.23931.CDS.768 or g.23931.CDS.2921.
- H+ + NADPH + trans-Oct-2-enoyl-[acyl-carrier protein] → NADP+ + Octanoyl-ACP (n-C8:0ACP) in the cytoplasm. enoyl-[acyl-carrier-protein] reductase (NADPH) (n-C8:0) (EC 1.3.1.10), encoded by g.23931.CDS.2325 or g.23931.CDS.583.
- 8-methyl-trans-non-2-enoyl-ACP + H+ + NADPH → 8-methyl-nonanoyl-ACP + NADP+ in the cytoplasm. 8mtnon2eACP[c][e]:nad[c]P+ oxidoreductase (A-specific) (EC 1.3.1.10), encoded by g.23931.CDS.583 or g.23931.CDS.2325.
- 8-methyl-nonanoyl-ACP + H+ + Malonyl-[acyl-carrier protein] → 10-methyl-3-oxo-undecanoyl-ACP + acyl carrier protein + CO2 in the cytoplasm. 8-methyl-nonanoyl-ACPmalonyl-[acyl-carrier-protein] C-acyltransferase (decarboxylating) (EC 2.3.1.41), encoded by (g.23931.CDS.3035 or g.23931.CDS.115) and (g.23931.CDS.4496 or g.23931.CDS.4039).
- 10-methyl-3-oxo-undecanoyl-ACP + H+ + NADPH ⇌ 10-methyl-3-hydroxy-undecanoyl-ACP + NADP+ in the cytoplasm. 10-methyl-3-oxo-undecanoyl-ACPNADP+ oxidoreductase (EC 1.1.1.100), encoded by g.23931.CDS.4307 or g.23931.CDS.1299 or g.23931.CDS.2955 or g.23931.CDS.4384 or g.23931.CDS.507 or g.23931.CDS.4191 or g.23931.CDS.110 or g.23931.CDS.2466 or g.23931.CDS.3818 or g.23931.CDS.1028 or g.23931.CDS.3611 or g.23931.CDS.4487 or g.23931.CDS.1412 or g.23931.CDS.3489 or g.23931.CDS.4048 or g.23931.CDS.835 or g.23931.CDS.256 or g.23931.CDS.3558 or g.23931.CDS.2045 or g.23931.CDS.1591 or g.23931.CDS.3536 or g.23931.CDS.3399 or g.23931.CDS.501 or g.23931.CDS.1880 or g.23931.CDS.4263 or g.23931.CDS.4665 or g.23931.CDS.797 or g.23931.CDS.3453 or g.23931.CDS.3764 or g.23931.CDS.2921 or g.23931.CDS.768.
- 8-methyl-trans-non-2-enoyl-ACP + H+ + NADH → 8-methyl-nonanoyl-ACP + NAD+ in the cytoplasm. 8-methyl-trans-non-2-enoyl-ACPNAD+ oxidoreductase (A-specific) (EC 1.3.1.9), encoded by g.23931.CDS.107.
- 2-Methylprop-2-enoyl-CoA + H2O → (S)-3-Hydroxyisobutyryl-CoA in the cytoplasm. 3-hydroxyacyl-CoA dehydratase (3-hydroxyisobutyryl-CoA) (EC 4.2.1.17), encoded by g.23931.CDS.553 or g.23931.CDS.3823 or g.23931.CDS.2488 or g.23931.CDS.2345 or g.23931.CDS.4220 or g.23931.CDS.3877 or g.23931.CDS.4406 or g.23931.CDS.127 or g.23931.CDS.1477 or g.23931.CDS.3863 or g.23931.CDS.288 or g.23931.CDS.3356 or g.23931.CDS.3408 or g.23931.CDS.633 or g.23931.CDS.3484 or g.23931.CDS.3676 or g.23931.CDS.3889 or g.23931.CDS.3208 or g.23931.CDS.3370 or g.23931.CDS.1126 or g.23931.CDS.1303 or g.23931.CDS.3924 or g.23931.CDS.3644 or g.23931.CDS.72 or g.23931.CDS.1727 or g.23931.CDS.2784 or g.23931.CDS.3372 or g.23931.CDS.3093 or g.23931.CDS.4535 or g.23931.CDS.2236 or g.23931.CDS.1139 or g.23931.CDS.3482.
- 2-methylcrotonoyl-CoA(4-) + H2O ⇌ (2S,3S)-3-hydroxy-2-methylbutanoyl-CoA(4-) in the cytoplasm. 2-Methylprop-2-enoyl-CoA (2-Methylbut-2-enoyl-CoA) (EC 4.2.1.17), encoded by g.23931.CDS.3482 or g.23931.CDS.1139 or g.23931.CDS.2236 or g.23931.CDS.3093 or g.23931.CDS.4535 or g.23931.CDS.3372 or g.23931.CDS.2784 or g.23931.CDS.1727 or g.23931.CDS.72 or g.23931.CDS.3644 or g.23931.CDS.3924 or g.23931.CDS.1303 or g.23931.CDS.3370 or g.23931.CDS.1126 or g.23931.CDS.3208 or g.23931.CDS.3889 or g.23931.CDS.3676 or g.23931.CDS.3484 or g.23931.CDS.633 or g.23931.CDS.3408 or g.23931.CDS.3356 or g.23931.CDS.3863 or g.23931.CDS.288 or g.23931.CDS.1477 or g.23931.CDS.127 or g.23931.CDS.4406 or g.23931.CDS.3877 or g.23931.CDS.4220 or g.23931.CDS.3823 or g.23931.CDS.2345 or g.23931.CDS.2488 or g.23931.CDS.1809.
- (2S,3S)-3-hydroxy-2-methylbutanoyl-CoA(4-) + NAD+ ⇌ 2-methylacetoacetyl-CoA(4-) + H+ + NADH in the cytoplasm. 3-hydroxyacyl-CoA dehydrogenase (2-Methylacetoacetyl-CoA) (EC 1.1.1.35), encoded by (g.23931.CDS.1809 and (g.23931.CDS.3291 or g.23931.CDS.4190 or g.23931.CDS.3221 or g.23931.CDS.1841 or g.23931.CDS.4507 or g.23931.CDS.2597 or g.23931.CDS.1809 or g.23931.CDS.4484)) or g.23931.CDS.2597 or g.23931.CDS.1841 or g.23931.CDS.4507 or g.23931.CDS.4484 or g.23931.CDS.1809 or g.23931.CDS.4190 or g.23931.CDS.3291 or g.23931.CDS.3221.
- ATP + CoA + tetradecanoate (n-C14:0) ⇌ AMP + Diphosphate + Tetradecanoyl-CoA (n-C14:0CoA) in the cytoplasm. fatty-acid--CoA ligase (tetradecanoate), encoded by g.23931.CDS.741 or g.23931.CDS.2207 or g.23931.CDS.3761 or g.23931.CDS.1012 or g.23931.CDS.4052 or g.23931.CDS.4594 or g.23931.CDS.246 or g.23931.CDS.2511 or g.23931.CDS.408 or g.23931.CDS.3213 or g.23931.CDS.971 or g.23931.CDS.2054 or g.23931.CDS.2264 or g.23931.CDS.3315 or g.23931.CDS.1983 or g.23931.CDS.732 or g.23931.CDS.3048 or g.23931.CDS.4142 or g.23931.CDS.1749 or g.23931.CDS.2203 or g.23931.CDS.2541 or g.23931.CDS.399 or g.23931.CDS.3034 or g.23931.CDS.2767 or g.23931.CDS.944 or g.23931.CDS.3137 or g.23931.CDS.2915 or g.23931.CDS.1461 or g.23931.CDS.3958 or g.23931.CDS.2468 or g.23931.CDS.3535 or g.23931.CDS.3616 or g.23931.CDS.3792 or g.23931.CDS.3045 or g.23931.CDS.2749 or g.23931.CDS.3758 or g.23931.CDS.3916 or g.23931.CDS.3838 or g.23931.CDS.398 or g.23931.CDS.4075 or g.23931.CDS.2647 or g.23931.CDS.701 or g.23931.CDS.3767 or g.23931.CDS.4797 or g.23931.CDS.3917 or g.23931.CDS.286 or g.23931.CDS.4083 or g.23931.CDS.3846 or g.23931.CDS.4032 or g.23931.CDS.1411 or g.23931.CDS.2390 or g.23931.CDS.497 or g.23931.CDS.163 or g.23931.CDS.1438 or g.23931.CDS.2621 or g.23931.CDS.690 or g.23931.CDS.1351.
- ATP + CoA + Hexadecanoate (n-C16:0) → AMP + Palmitoyl-CoA (n-C16:0CoA) + Diphosphate in the cytoplasm. C160 Fatty Acid Activation (EC 6.2.1.3), encoded by g.23931.CDS.3761 or g.23931.CDS.1012 or g.23931.CDS.741 or g.23931.CDS.2207 or g.23931.CDS.246 or g.23931.CDS.2511 or g.23931.CDS.4052 or g.23931.CDS.4594 or g.23931.CDS.2264 or g.23931.CDS.1983 or g.23931.CDS.3315 or g.23931.CDS.732 or g.23931.CDS.408 or g.23931.CDS.3213 or g.23931.CDS.971 or g.23931.CDS.2054 or g.23931.CDS.2767 or g.23931.CDS.944 or g.23931.CDS.3137 or g.23931.CDS.2915 or g.23931.CDS.4142 or g.23931.CDS.3048 or g.23931.CDS.1749 or g.23931.CDS.2203 or g.23931.CDS.399 or g.23931.CDS.2541 or g.23931.CDS.3034 or g.23931.CDS.2468 or g.23931.CDS.3535 or g.23931.CDS.1461 or g.23931.CDS.3958 or g.23931.CDS.2647 or g.23931.CDS.701 or g.23931.CDS.3767 or g.23931.CDS.3616 or g.23931.CDS.3792 or g.23931.CDS.3045 or g.23931.CDS.2749 or g.23931.CDS.3758 or g.23931.CDS.3916 or g.23931.CDS.3838 or g.23931.CDS.398 or g.23931.CDS.4075 or g.23931.CDS.4083 or g.23931.CDS.3846 or g.23931.CDS.1411 or g.23931.CDS.2390 or g.23931.CDS.4032 or g.23931.CDS.497 or g.23931.CDS.4797 or g.23931.CDS.3917 or g.23931.CDS.286 or g.23931.CDS.163 or g.23931.CDS.2621 or g.23931.CDS.690 or g.23931.CDS.1438 or g.23931.CDS.1351.
- ATP + CoA + Hexadecenoate (n-C16:1) ⇌ AMP + Hexadecenoyl-CoA (n-C16:1CoA) + Diphosphate in the cytoplasm. Fatty-Acid- Coenzyme A Ligase (Hexadecenoate), encoded by g.23931.CDS.2264 or g.23931.CDS.732 or g.23931.CDS.1983 or g.23931.CDS.3315 or g.23931.CDS.408 or g.23931.CDS.971 or g.23931.CDS.2054 or g.23931.CDS.3213 or g.23931.CDS.2767 or g.23931.CDS.944 or g.23931.CDS.3137 or g.23931.CDS.2915 or g.23931.CDS.2203 or g.23931.CDS.3048 or g.23931.CDS.4142 or g.23931.CDS.1749 or g.23931.CDS.3034 or g.23931.CDS.2541 or g.23931.CDS.399 or g.23931.CDS.1012 or g.23931.CDS.3761 or g.23931.CDS.741 or g.23931.CDS.2207 or g.23931.CDS.246 or g.23931.CDS.2511 or g.23931.CDS.4052 or g.23931.CDS.4594 or g.23931.CDS.3846 or g.23931.CDS.4083 or g.23931.CDS.497 or g.23931.CDS.4032 or g.23931.CDS.1411 or g.23931.CDS.2390 or g.23931.CDS.4797 or g.23931.CDS.286 or g.23931.CDS.3917 or g.23931.CDS.163 or g.23931.CDS.1351 or g.23931.CDS.690 or g.23931.CDS.2621 or g.23931.CDS.1438 or g.23931.CDS.2468 or g.23931.CDS.3535 or g.23931.CDS.1461 or g.23931.CDS.3958 or g.23931.CDS.701 or g.23931.CDS.2647 or g.23931.CDS.3767 or g.23931.CDS.3045 or g.23931.CDS.2749 or g.23931.CDS.3792 or g.23931.CDS.3616 or g.23931.CDS.3838 or g.23931.CDS.398 or g.23931.CDS.4075 or g.23931.CDS.3916 or g.23931.CDS.3758.
- ATP + CoA + octadecanoate (n-C18:0) → AMP + Diphosphate + Stearoyl-CoA (n-C18:0CoA) in the cytoplasm. C180 Fatty Acid Activation (EC 6.2.1.3), encoded by g.23931.CDS.497 or g.23931.CDS.2390 or g.23931.CDS.4032 or g.23931.CDS.1411 or g.23931.CDS.3846 or g.23931.CDS.4083 or g.23931.CDS.286 or g.23931.CDS.3917 or g.23931.CDS.4797 or g.23931.CDS.1351 or g.23931.CDS.690 or g.23931.CDS.2621 or g.23931.CDS.1438 or g.23931.CDS.163 or g.23931.CDS.3535 or g.23931.CDS.2468 or g.23931.CDS.3958 or g.23931.CDS.1461 or g.23931.CDS.3767 or g.23931.CDS.701 or g.23931.CDS.2647 or g.23931.CDS.4075 or g.23931.CDS.398 or g.23931.CDS.3838 or g.23931.CDS.3916 or g.23931.CDS.3758 or g.23931.CDS.2749 or g.23931.CDS.3045 or g.23931.CDS.3792 or g.23931.CDS.3616 or g.23931.CDS.732 or g.23931.CDS.3315 or g.23931.CDS.1983 or g.23931.CDS.2264 or g.23931.CDS.3213 or g.23931.CDS.971 or g.23931.CDS.2054 or g.23931.CDS.408 or g.23931.CDS.3137 or g.23931.CDS.2915 or g.23931.CDS.2767 or g.23931.CDS.944 or g.23931.CDS.3034 or g.23931.CDS.2541 or g.23931.CDS.399 or g.23931.CDS.2203 or g.23931.CDS.3048 or g.23931.CDS.4142 or g.23931.CDS.1749 or g.23931.CDS.1012 or g.23931.CDS.3761 or g.23931.CDS.2207 or g.23931.CDS.741 or g.23931.CDS.2511 or g.23931.CDS.246 or g.23931.CDS.4594 or g.23931.CDS.4052.
- ATP + CoA + octadecenoate (n-C18:1) → AMP + Octadecenoyl-CoA (n-C18:1CoA) + Diphosphate in the cytoplasm. C181 Fatty Acid Activation (EC 6.2.1.3), encoded by g.23931.CDS.4142 or g.23931.CDS.3048 or g.23931.CDS.1749 or g.23931.CDS.2203 or g.23931.CDS.2541 or g.23931.CDS.399 or g.23931.CDS.3034 or g.23931.CDS.2767 or g.23931.CDS.944 or g.23931.CDS.3137 or g.23931.CDS.2915 or g.23931.CDS.408 or g.23931.CDS.3213 or g.23931.CDS.971 or g.23931.CDS.2054 or g.23931.CDS.2264 or g.23931.CDS.3315 or g.23931.CDS.1983 or g.23931.CDS.732 or g.23931.CDS.4052 or g.23931.CDS.4594 or g.23931.CDS.246 or g.23931.CDS.2511 or g.23931.CDS.741 or g.23931.CDS.2207 or g.23931.CDS.3761 or g.23931.CDS.1012 or g.23931.CDS.163 or g.23931.CDS.2621 or g.23931.CDS.690 or g.23931.CDS.1438 or g.23931.CDS.1351 or g.23931.CDS.4797 or g.23931.CDS.3917 or g.23931.CDS.286 or g.23931.CDS.4083 or g.23931.CDS.3846 or g.23931.CDS.1411 or g.23931.CDS.4032 or g.23931.CDS.2390 or g.23931.CDS.497 or g.23931.CDS.3616 or g.23931.CDS.3792 or g.23931.CDS.3045 or g.23931.CDS.2749 or g.23931.CDS.3758 or g.23931.CDS.3916 or g.23931.CDS.4075 or g.23931.CDS.398 or g.23931.CDS.3838 or g.23931.CDS.2647 or g.23931.CDS.701 or g.23931.CDS.3767 or g.23931.CDS.1461 or g.23931.CDS.3958 or g.23931.CDS.2468 or g.23931.CDS.3535.
- ATP + CoA + Fatty acid (Anteiso-C15:0) ⇌ fa4coa,Anteiso-C15:0 CoA Anteisopentadecanoyl-CoA + AMP + Diphosphate in the cytoplasm. fatty-acid--CoA ligase (ANTEISO15) (EC 6.2.1.3), encoded by g.23931.CDS.3535 or g.23931.CDS.2468 or g.23931.CDS.3958 or g.23931.CDS.1461 or g.23931.CDS.3767 or g.23931.CDS.701 or g.23931.CDS.2647 or g.23931.CDS.3838 or g.23931.CDS.398 or g.23931.CDS.4075 or g.23931.CDS.3758 or g.23931.CDS.3916 or g.23931.CDS.3045 or g.23931.CDS.2749 or g.23931.CDS.3792 or g.23931.CDS.3616 or g.23931.CDS.497 or g.23931.CDS.4032 or g.23931.CDS.1411 or g.23931.CDS.2390 or g.23931.CDS.3846 or g.23931.CDS.4083 or g.23931.CDS.286 or g.23931.CDS.3917 or g.23931.CDS.4797 or g.23931.CDS.1351 or g.23931.CDS.2621 or g.23931.CDS.690 or g.23931.CDS.1438 or g.23931.CDS.163 or g.23931.CDS.1012 or g.23931.CDS.3761 or g.23931.CDS.2207 or g.23931.CDS.741 or g.23931.CDS.2511 or g.23931.CDS.246 or g.23931.CDS.4594 or g.23931.CDS.4052 or g.23931.CDS.732 or g.23931.CDS.3315 or g.23931.CDS.1983 or g.23931.CDS.2264 or g.23931.CDS.971 or g.23931.CDS.2054 or g.23931.CDS.3213 or g.23931.CDS.408 or g.23931.CDS.3137 or g.23931.CDS.2915 or g.23931.CDS.2767 or g.23931.CDS.944 or g.23931.CDS.3034 or g.23931.CDS.399 or g.23931.CDS.2541 or g.23931.CDS.2203 or g.23931.CDS.3048 or g.23931.CDS.1749 or g.23931.CDS.4142.
- ATP + CoA + Fatty acid (Anteiso-C17:0) ⇌ fa12coa,Anteiso-C17:0 CoA Anteisoheptadecanoyl-CoA + AMP + Diphosphate in the cytoplasm. fatty-acid--CoA ligase (ANTEISO17) (EC 6.2.1.3), encoded by g.23931.CDS.2621 or g.23931.CDS.1438 or g.23931.CDS.690 or g.23931.CDS.1351 or g.23931.CDS.163 or g.23931.CDS.1411 or g.23931.CDS.4032 or g.23931.CDS.2390 or g.23931.CDS.497 or g.23931.CDS.4083 or g.23931.CDS.3846 or g.23931.CDS.3917 or g.23931.CDS.286 or g.23931.CDS.4797 or g.23931.CDS.3767 or g.23931.CDS.2647 or g.23931.CDS.701 or g.23931.CDS.3758 or g.23931.CDS.3916 or g.23931.CDS.398 or g.23931.CDS.3838 or g.23931.CDS.4075 or g.23931.CDS.3616 or g.23931.CDS.3792 or g.23931.CDS.3045 or g.23931.CDS.2749 or g.23931.CDS.3535 or g.23931.CDS.2468 or g.23931.CDS.3958 or g.23931.CDS.1461 or g.23931.CDS.3137 or g.23931.CDS.2915 or g.23931.CDS.2767 or g.23931.CDS.944 or g.23931.CDS.2541 or g.23931.CDS.399 or g.23931.CDS.3034 or g.23931.CDS.3048 or g.23931.CDS.4142 or g.23931.CDS.1749 or g.23931.CDS.2203 or g.23931.CDS.3315 or g.23931.CDS.1983 or g.23931.CDS.732 or g.23931.CDS.2264 or g.23931.CDS.2054 or g.23931.CDS.971 or g.23931.CDS.3213 or g.23931.CDS.408 or g.23931.CDS.2511 or g.23931.CDS.246 or g.23931.CDS.4594 or g.23931.CDS.4052 or g.23931.CDS.3761 or g.23931.CDS.1012 or g.23931.CDS.2207 or g.23931.CDS.741.
- ATP + CoA + Fatty acid (Iso-C14:0) ⇌ AMP + fa1coa,Iso-C14:0 CoA Isotetradecanoyl-CoA + Diphosphate in the cytoplasm. fatty-acid--CoA ligase (ISO14) (EC 6.2.1.3), encoded by g.23931.CDS.1983 or g.23931.CDS.3315 or g.23931.CDS.732 or g.23931.CDS.2264 or g.23931.CDS.3213 or g.23931.CDS.971 or g.23931.CDS.2054 or g.23931.CDS.408 or g.23931.CDS.3137 or g.23931.CDS.2915 or g.23931.CDS.2767 or g.23931.CDS.944 or g.23931.CDS.2541 or g.23931.CDS.399 or g.23931.CDS.3034 or g.23931.CDS.1749 or g.23931.CDS.3048 or g.23931.CDS.4142 or g.23931.CDS.2203 or g.23931.CDS.3761 or g.23931.CDS.1012 or g.23931.CDS.2207 or g.23931.CDS.741 or g.23931.CDS.2511 or g.23931.CDS.246 or g.23931.CDS.4594 or g.23931.CDS.4052 or g.23931.CDS.1411 or g.23931.CDS.4032 or g.23931.CDS.2390 or g.23931.CDS.497 or g.23931.CDS.4083 or g.23931.CDS.3846 or g.23931.CDS.3917 or g.23931.CDS.286 or g.23931.CDS.4797 or g.23931.CDS.690 or g.23931.CDS.2621 or g.23931.CDS.1438 or g.23931.CDS.1351 or g.23931.CDS.163 or g.23931.CDS.3535 or g.23931.CDS.2468 or g.23931.CDS.3958 or g.23931.CDS.1461 or g.23931.CDS.3767 or g.23931.CDS.2647 or g.23931.CDS.701 or g.23931.CDS.3758 or g.23931.CDS.3916 or g.23931.CDS.398 or g.23931.CDS.3838 or g.23931.CDS.4075 or g.23931.CDS.3616 or g.23931.CDS.3792 or g.23931.CDS.3045 or g.23931.CDS.2749.
- ATP + CoA + Fatty acid (Iso-C15:0) ⇌ AMP + fa3coa,Iso-C15:0 CoA Isopentadecanoyl-CoA + Diphosphate in the cytoplasm. fatty-acid--CoA ligase (ISO15) (EC 6.2.1.3), encoded by g.23931.CDS.2468 or g.23931.CDS.3535 or g.23931.CDS.1461 or g.23931.CDS.3958 or g.23931.CDS.701 or g.23931.CDS.2647 or g.23931.CDS.3767 or g.23931.CDS.2749 or g.23931.CDS.3045 or g.23931.CDS.3792 or g.23931.CDS.3616 or g.23931.CDS.3838 or g.23931.CDS.398 or g.23931.CDS.4075 or g.23931.CDS.3916 or g.23931.CDS.3758 or g.23931.CDS.3846 or g.23931.CDS.4083 or g.23931.CDS.497 or g.23931.CDS.4032 or g.23931.CDS.2390 or g.23931.CDS.1411 or g.23931.CDS.4797 or g.23931.CDS.286 or g.23931.CDS.3917 or g.23931.CDS.163 or g.23931.CDS.1351 or g.23931.CDS.1438 or g.23931.CDS.2621 or g.23931.CDS.690 or g.23931.CDS.1012 or g.23931.CDS.3761 or g.23931.CDS.741 or g.23931.CDS.2207 or g.23931.CDS.246 or g.23931.CDS.2511 or g.23931.CDS.4052 or g.23931.CDS.4594 or g.23931.CDS.2264 or g.23931.CDS.732 or g.23931.CDS.3315 or g.23931.CDS.1983 or g.23931.CDS.408 or g.23931.CDS.971 or g.23931.CDS.2054 or g.23931.CDS.3213 or g.23931.CDS.944 or g.23931.CDS.2767 or g.23931.CDS.3137 or g.23931.CDS.2915 or g.23931.CDS.2203 or g.23931.CDS.4142 or g.23931.CDS.3048 or g.23931.CDS.1749 or g.23931.CDS.3034 or g.23931.CDS.2541 or g.23931.CDS.399.
- ATP + CoA + Fatty acid (iso-C16:0) ⇌ AMP + fa6coa,Iso-C16:0 CoA Isohexadecanoyl-CoA + Diphosphate in the cytoplasm. fatty-acid--CoA ligase (ISO16) (EC 6.2.1.3), encoded by g.23931.CDS.1983 or g.23931.CDS.3315 or g.23931.CDS.732 or g.23931.CDS.2264 or g.23931.CDS.971 or g.23931.CDS.3213 or g.23931.CDS.2054 or g.23931.CDS.408 or g.23931.CDS.3137 or g.23931.CDS.2915 or g.23931.CDS.944 or g.23931.CDS.2767 or g.23931.CDS.2541 or g.23931.CDS.399 or g.23931.CDS.3034 or g.23931.CDS.1749 or g.23931.CDS.3048 or g.23931.CDS.4142 or g.23931.CDS.2203 or g.23931.CDS.3761 or g.23931.CDS.1012 or g.23931.CDS.2207 or g.23931.CDS.741 or g.23931.CDS.2511 or g.23931.CDS.246 or g.23931.CDS.4594 or g.23931.CDS.4052 or g.23931.CDS.4032 or g.23931.CDS.1411 or g.23931.CDS.2390 or g.23931.CDS.497 or g.23931.CDS.4083 or g.23931.CDS.3846 or g.23931.CDS.3917 or g.23931.CDS.286 or g.23931.CDS.4797 or g.23931.CDS.2621 or g.23931.CDS.1438 or g.23931.CDS.690 or g.23931.CDS.1351 or g.23931.CDS.163 or g.23931.CDS.3535 or g.23931.CDS.2468 or g.23931.CDS.3958 or g.23931.CDS.1461 or g.23931.CDS.3767 or g.23931.CDS.2647 or g.23931.CDS.701 or g.23931.CDS.3758 or g.23931.CDS.3916 or g.23931.CDS.398 or g.23931.CDS.3838 or g.23931.CDS.4075 or g.23931.CDS.3616 or g.23931.CDS.2749 or g.23931.CDS.3045 or g.23931.CDS.3792.
- ATP + CoA + Fatty acid (Iso-C17:0) ⇌ AMP + fa11coa, Iso-C17:0 CoA Isoheptadecanoyl-CoA + Diphosphate in the cytoplasm. fatty-acid--CoA ligase (ISO17) (EC 6.2.1.3), encoded by g.23931.CDS.2207 or g.23931.CDS.741 or g.23931.CDS.3761 or g.23931.CDS.1012 or g.23931.CDS.4594 or g.23931.CDS.4052 or g.23931.CDS.2511 or g.23931.CDS.246 or g.23931.CDS.2054 or g.23931.CDS.971 or g.23931.CDS.3213 or g.23931.CDS.408 or g.23931.CDS.1983 or g.23931.CDS.3315 or g.23931.CDS.732 or g.23931.CDS.2264 or g.23931.CDS.2541 or g.23931.CDS.399 or g.23931.CDS.3034 or g.23931.CDS.3048 or g.23931.CDS.1749 or g.23931.CDS.4142 or g.23931.CDS.2203 or g.23931.CDS.3137 or g.23931.CDS.2915 or g.23931.CDS.2767 or g.23931.CDS.944 or g.23931.CDS.3958 or g.23931.CDS.1461 or g.23931.CDS.3535 or g.23931.CDS.2468 or g.23931.CDS.3916 or g.23931.CDS.3758 or g.23931.CDS.398 or g.23931.CDS.4075 or g.23931.CDS.3838 or g.23931.CDS.3616 or g.23931.CDS.3045 or g.23931.CDS.2749 or g.23931.CDS.3792 or g.23931.CDS.3767 or g.23931.CDS.2647 or g.23931.CDS.701 or g.23931.CDS.3917 or g.23931.CDS.286 or g.23931.CDS.4797 or g.23931.CDS.4032 or g.23931.CDS.2390 or g.23931.CDS.1411 or g.23931.CDS.497 or g.23931.CDS.4083 or g.23931.CDS.3846 or g.23931.CDS.2621 or g.23931.CDS.1438 or g.23931.CDS.690 or g.23931.CDS.1351 or g.23931.CDS.163.
- Acetoacetyl-CoA + H+ + NADH ⇌ (S)-3-hydroxybutanoyl-CoA(4-) + NAD+ in the cytoplasm. 3-hydroxyacyl-CoA dehydrogenase (acetoacetyl-CoA) (EC 1.1.1.35), encoded by ((g.23931.CDS.4190 or g.23931.CDS.3291 or g.23931.CDS.3221 or g.23931.CDS.2597 or g.23931.CDS.4507 or g.23931.CDS.1841 or g.23931.CDS.4484 or g.23931.CDS.1809) and g.23931.CDS.1809) or g.23931.CDS.4190 or g.23931.CDS.3291 or g.23931.CDS.3221 or g.23931.CDS.2597 or g.23931.CDS.1841 or g.23931.CDS.4507 or g.23931.CDS.4484 or g.23931.CDS.1809.
- (S)-3-hydroxybutanoyl-CoA(4-) ⇌ crotonoyl-CoA(4-) + H2O in the cytoplasm. 3-hydroxyacyl-CoA dehydratase (3-hydroxybutanoyl-CoA) (EC 4.2.1.17), encoded by g.23931.CDS.3408 or g.23931.CDS.3356 or g.23931.CDS.633 or g.23931.CDS.3889 or g.23931.CDS.3208 or g.23931.CDS.3484 or g.23931.CDS.3676 or g.23931.CDS.3877 or g.23931.CDS.4220 or g.23931.CDS.3823 or g.23931.CDS.2345 or g.23931.CDS.2488 or g.23931.CDS.4406 or g.23931.CDS.127 or g.23931.CDS.288 or g.23931.CDS.3863 or g.23931.CDS.1477 or g.23931.CDS.2784 or g.23931.CDS.1139 or g.23931.CDS.3482 or g.23931.CDS.3372 or g.23931.CDS.2236 or g.23931.CDS.3093 or g.23931.CDS.4535 or g.23931.CDS.3924 or g.23931.CDS.1126 or g.23931.CDS.3370 or g.23931.CDS.1303 or g.23931.CDS.72 or g.23931.CDS.1727 or g.23931.CDS.3644.
- 3-Oxohexanoyl-CoA + H+ + NADH ⇌ (S)-3-Hydroxyhexanoyl-CoA + NAD+ in the cytoplasm. 3-hydroxyacyl-CoA dehydrogenase (3-oxohexanoyl-CoA) (EC 1.1.1.35), encoded by ((g.23931.CDS.2597 or g.23931.CDS.4507 or g.23931.CDS.1841 or g.23931.CDS.4484 or g.23931.CDS.1809 or g.23931.CDS.4190 or g.23931.CDS.3291 or g.23931.CDS.3221) and g.23931.CDS.1809) or g.23931.CDS.4190 or g.23931.CDS.3291 or g.23931.CDS.3221 or g.23931.CDS.2597 or g.23931.CDS.4507 or g.23931.CDS.1841 or g.23931.CDS.4484 or g.23931.CDS.1809.
- 3-Oxooctanoyl-CoA + H+ + NADH ⇌ (S)-3-Hydroxyoctanoyl-CoA + NAD+ in the cytoplasm. 3-hydroxyacyl-CoA dehydrogenase (3-oxooctanoyl-CoA) (EC 1.1.1.35), encoded by ((g.23931.CDS.3221 or g.23931.CDS.4190 or g.23931.CDS.3291 or g.23931.CDS.4484 or g.23931.CDS.1809 or g.23931.CDS.2597 or g.23931.CDS.1841 or g.23931.CDS.4507) and g.23931.CDS.1809) or g.23931.CDS.4484 or g.23931.CDS.1809 or g.23931.CDS.2597 or g.23931.CDS.4507 or g.23931.CDS.1841 or g.23931.CDS.3221 or g.23931.CDS.4190 or g.23931.CDS.3291.
- (S)-3-Hydroxyoctanoyl-CoA ⇌ H2O + trans-Oct-2-enoyl-CoA in the cytoplasm. 3-hydroxyacyl-CoA dehydratase (3-hydroxyoctanoyl-CoA) (EC 4.2.1.17), encoded by g.23931.CDS.288 or g.23931.CDS.3863 or g.23931.CDS.1477 or g.23931.CDS.127 or g.23931.CDS.4406 or g.23931.CDS.3823 or g.23931.CDS.2345 or g.23931.CDS.2488 or g.23931.CDS.3877 or g.23931.CDS.4220 or g.23931.CDS.3676 or g.23931.CDS.3484 or g.23931.CDS.3208 or g.23931.CDS.3889 or g.23931.CDS.633 or g.23931.CDS.3408 or g.23931.CDS.3356 or g.23931.CDS.3644 or g.23931.CDS.1727 or g.23931.CDS.72 or g.23931.CDS.1303 or g.23931.CDS.3370 or g.23931.CDS.1126 or g.23931.CDS.3924 or g.23931.CDS.3093 or g.23931.CDS.2236 or g.23931.CDS.4535 or g.23931.CDS.3372 or g.23931.CDS.3482 or g.23931.CDS.1139 or g.23931.CDS.2784.
- H+ + NADH + trans-Oct-2-enoyl-CoA → NAD+ + Octanoyl-CoA (n-C8:0CoA) in the cytoplasm. acyl-CoA dehydrogenase (octanoyl-CoA), reversed (EC 1.3.8.7, 1.3.8.8), encoded by g.23931.CDS.744 or g.23931.CDS.4209 or g.23931.CDS.1512 or g.23931.CDS.2657 or g.23931.CDS.1191 or g.23931.CDS.953 or g.23931.CDS.1486 or g.23931.CDS.2280 or g.23931.CDS.4304 or g.23931.CDS.1753 or g.23931.CDS.4357.
- 3-Oxodecanoyl-CoA + H+ + NADH ⇌ (S)-3-Hydroxydecanoyl-CoA + NAD+ in the cytoplasm. 3-hydroxyacyl-CoA dehydrogenase (3-oxodecanoyl-CoA) (EC 1.1.1.35), encoded by ((g.23931.CDS.4507 or g.23931.CDS.1841 or g.23931.CDS.2597 or g.23931.CDS.1809 or g.23931.CDS.4484 or g.23931.CDS.3291 or g.23931.CDS.4190 or g.23931.CDS.3221) and g.23931.CDS.1809) or g.23931.CDS.3221 or g.23931.CDS.4190 or g.23931.CDS.3291 or g.23931.CDS.4484 or g.23931.CDS.1809 or g.23931.CDS.2597 or g.23931.CDS.4507 or g.23931.CDS.1841.
- (S)-3-Hydroxydecanoyl-CoA ⇌ trans-Dec-2-enoyl-CoA + H2O in the cytoplasm. 3-hydroxyacyl-CoA dehydratase (3-hydroxydecanoyl-CoA) (EC 4.2.1.17), encoded by g.23931.CDS.3644 or g.23931.CDS.72 or g.23931.CDS.1727 or g.23931.CDS.1126 or g.23931.CDS.3370 or g.23931.CDS.1303 or g.23931.CDS.3924 or g.23931.CDS.3372 or g.23931.CDS.3093 or g.23931.CDS.2236 or g.23931.CDS.4535 or g.23931.CDS.1139 or g.23931.CDS.3482 or g.23931.CDS.2784 or g.23931.CDS.127 or g.23931.CDS.4406 or g.23931.CDS.3863 or g.23931.CDS.288 or g.23931.CDS.1477 or g.23931.CDS.2488 or g.23931.CDS.3823 or g.23931.CDS.2345 or g.23931.CDS.4220 or g.23931.CDS.3877 or g.23931.CDS.3484 or g.23931.CDS.3676 or g.23931.CDS.3889 or g.23931.CDS.3208 or g.23931.CDS.3356 or g.23931.CDS.3408 or g.23931.CDS.633.
- trans-Dec-2-enoyl-CoA + H+ + NADH → Decanoyl-CoA (n-C10:0CoA) + NAD+ in the cytoplasm. acyl-CoA dehydrogenase (decanoyl-CoA), reversed (EC 1.3.8.7, 1.3.8.8), encoded by g.23931.CDS.1191 or g.23931.CDS.1512 or g.23931.CDS.4209 or g.23931.CDS.2657 or g.23931.CDS.744 or g.23931.CDS.4304 or g.23931.CDS.4357 or g.23931.CDS.1753 or g.23931.CDS.1486 or g.23931.CDS.953 or g.23931.CDS.2280.
- 3-Oxododecanoyl-CoA + H+ + NADH ⇌ (S)-3-Hydroxydodecanoyl-CoA + NAD+ in the cytoplasm. 3-hydroxyacyl-CoA dehydrogenase (3-oxododecanoyl-CoA) (EC 1.1.1.35), encoded by ((g.23931.CDS.1841 or g.23931.CDS.4507 or g.23931.CDS.2597 or g.23931.CDS.1809 or g.23931.CDS.4484 or g.23931.CDS.3291 or g.23931.CDS.4190 or g.23931.CDS.3221) and g.23931.CDS.1809) or g.23931.CDS.3291 or g.23931.CDS.4190 or g.23931.CDS.3221 or g.23931.CDS.1841 or g.23931.CDS.4507 or g.23931.CDS.2597 or g.23931.CDS.1809 or g.23931.CDS.4484.
- (S)-3-Hydroxydodecanoyl-CoA ⇌ trans-Dodec-2-enoyl-CoA + H2O in the cytoplasm. 3-hydroxyacyl-CoA dehydratase (3-hydroxydodecanoyl-CoA) (EC 4.2.1.17), encoded by g.23931.CDS.288 or g.23931.CDS.3863 or g.23931.CDS.1477 or g.23931.CDS.127 or g.23931.CDS.4406 or g.23931.CDS.3877 or g.23931.CDS.4220 or g.23931.CDS.3823 or g.23931.CDS.2488 or g.23931.CDS.2345 or g.23931.CDS.3208 or g.23931.CDS.3889 or g.23931.CDS.3676 or g.23931.CDS.3484 or g.23931.CDS.633 or g.23931.CDS.3356 or g.23931.CDS.3408 or g.23931.CDS.72 or g.23931.CDS.1727 or g.23931.CDS.3644 or g.23931.CDS.3924 or g.23931.CDS.1303 or g.23931.CDS.3370 or g.23931.CDS.1126 or g.23931.CDS.3482 or g.23931.CDS.1139 or g.23931.CDS.4535 or g.23931.CDS.2236 or g.23931.CDS.3093 or g.23931.CDS.3372 or g.23931.CDS.2784.
- trans-Dodec-2-enoyl-CoA + H+ + NADH → Dodecanoyl-CoA (n-C12:0CoA) + NAD+ in the cytoplasm. acyl-CoA dehydrogenase (dodecanoyl-CoA), reversed (EC 1.3.8.7, 1.3.8.8), encoded by g.23931.CDS.744 or g.23931.CDS.2657 or g.23931.CDS.4209 or g.23931.CDS.1512 or g.23931.CDS.1191 or g.23931.CDS.1486 or g.23931.CDS.953 or g.23931.CDS.2280 or g.23931.CDS.4304 or g.23931.CDS.1753 or g.23931.CDS.4357.
- 3-Oxotetradecanoyl-CoA + H+ + NADH ⇌ (S)-3-Hydroxytetradecanoyl-CoA + NAD+ in the cytoplasm. 3-hydroxyacyl-CoA dehydrogenase (3-oxotetradecanoyl-CoA) (EC 1.1.1.35), encoded by (g.23931.CDS.1809 and (g.23931.CDS.1841 or g.23931.CDS.4507 or g.23931.CDS.2597 or g.23931.CDS.1809 or g.23931.CDS.4484 or g.23931.CDS.3291 or g.23931.CDS.4190 or g.23931.CDS.3221)) or g.23931.CDS.4190 or g.23931.CDS.3291 or g.23931.CDS.3221 or g.23931.CDS.2597 or g.23931.CDS.1841 or g.23931.CDS.4507 or g.23931.CDS.4484 or g.23931.CDS.1809.
- (S)-3-Hydroxytetradecanoyl-CoA ⇌ H2O + trans-Tetradec-2-enoyl-CoA in the cytoplasm. 3-hydroxyacyl-CoA dehydratase (3-hydroxytetradecanoyl-CoA) (EC 4.2.1.17), encoded by g.23931.CDS.3889 or g.23931.CDS.3208 or g.23931.CDS.3484 or g.23931.CDS.3676 or g.23931.CDS.3408 or g.23931.CDS.3356 or g.23931.CDS.633 or g.23931.CDS.4406 or g.23931.CDS.127 or g.23931.CDS.288 or g.23931.CDS.3863 or g.23931.CDS.1477 or g.23931.CDS.4220 or g.23931.CDS.3877 or g.23931.CDS.2488 or g.23931.CDS.3823 or g.23931.CDS.2345 or g.23931.CDS.1139 or g.23931.CDS.3482 or g.23931.CDS.3372 or g.23931.CDS.2236 or g.23931.CDS.3093 or g.23931.CDS.4535 or g.23931.CDS.2784 or g.23931.CDS.1727 or g.23931.CDS.72 or g.23931.CDS.3644 or g.23931.CDS.3924 or g.23931.CDS.3370 or g.23931.CDS.1126 or g.23931.CDS.1303.
- H+ + NADH + trans-Tetradec-2-enoyl-CoA → NAD+ + Tetradecanoyl-CoA (n-C14:0CoA) in the cytoplasm. acyl-CoA dehydrogenase (tetradecanoyl-CoA), reversed (EC 1.3.8.7, 1.3.8.8), encoded by g.23931.CDS.4357 or g.23931.CDS.1753 or g.23931.CDS.4304 or g.23931.CDS.2280 or g.23931.CDS.953 or g.23931.CDS.1486 or g.23931.CDS.1191 or g.23931.CDS.1512 or g.23931.CDS.4209 or g.23931.CDS.2657 or g.23931.CDS.744.
- 3-oxopalmitoyl-CoA(4-) + H+ + NADH ⇌ (S)-3-Hydroxyhexadecanoyl-CoA + NAD+ in the cytoplasm. 3-hydroxyacyl-CoA dehydrogenase (3-oxohexadecanoyl-CoA) (EC 1.1.1.35), encoded by (g.23931.CDS.1809 and (g.23931.CDS.1809 or g.23931.CDS.4484 or g.23931.CDS.4507 or g.23931.CDS.1841 or g.23931.CDS.2597 or g.23931.CDS.3221 or g.23931.CDS.3291 or g.23931.CDS.4190)) or g.23931.CDS.2597 or g.23931.CDS.4507 or g.23931.CDS.1841 or g.23931.CDS.4484 or g.23931.CDS.1809 or g.23931.CDS.4190 or g.23931.CDS.3291 or g.23931.CDS.3221.
- (S)-3-Hydroxyhexadecanoyl-CoA ⇌ H2O + trans-Hexadec-2-enoyl-CoA in the cytoplasm. 3-hydroxyacyl-CoA dehydratase (3-hydroxyhexadecanoyl-CoA) (EC 4.2.1.17), encoded by g.23931.CDS.3644 or g.23931.CDS.1727 or g.23931.CDS.72 or g.23931.CDS.1303 or g.23931.CDS.3370 or g.23931.CDS.1126 or g.23931.CDS.3924 or g.23931.CDS.2236 or g.23931.CDS.4535 or g.23931.CDS.3093 or g.23931.CDS.3372 or g.23931.CDS.3482 or g.23931.CDS.1139 or g.23931.CDS.2784 or g.23931.CDS.3863 or g.23931.CDS.288 or g.23931.CDS.1477 or g.23931.CDS.4406 or g.23931.CDS.127 or g.23931.CDS.2345 or g.23931.CDS.3823 or g.23931.CDS.2488 or g.23931.CDS.3877 or g.23931.CDS.4220 or g.23931.CDS.3676 or g.23931.CDS.3484 or g.23931.CDS.3208 or g.23931.CDS.3889 or g.23931.CDS.633 or g.23931.CDS.3356 or g.23931.CDS.3408.
- H+ + trans-Hexadec-2-enoyl-CoA + NADH → NAD+ + Palmitoyl-CoA (n-C16:0CoA) in the cytoplasm. acyl-CoA dehydrogenase (hexadecanoyl-CoA), irreversible (EC 1.3.8.7, 1.3.8.8), encoded by g.23931.CDS.4209 or g.23931.CDS.2657 or g.23931.CDS.1512 or g.23931.CDS.744 or g.23931.CDS.1191 or g.23931.CDS.1486 or g.23931.CDS.953 or g.23931.CDS.2280 or g.23931.CDS.4304 or g.23931.CDS.4357 or g.23931.CDS.1753.
- (3S)-3-Hydroxyadipyl-CoA + NAD+ → H+ + NADH + 3-Oxoadipyl-CoA in the cytoplasm. 3-hydroxyadipyl-CoA dehydrogenase (NADH) (EC 1.1.1.35), encoded by ((g.23931.CDS.4507 or g.23931.CDS.1841 or g.23931.CDS.2597 or g.23931.CDS.1809 or g.23931.CDS.4484 or g.23931.CDS.3291 or g.23931.CDS.4190 or g.23931.CDS.3221) and g.23931.CDS.1809) or g.23931.CDS.1809 or g.23931.CDS.4484 or g.23931.CDS.1841 or g.23931.CDS.4507 or g.23931.CDS.2597 or g.23931.CDS.3221 or g.23931.CDS.3291 or g.23931.CDS.4190.
- Acetyl-ACP + H+ + Malonyl-[acyl-carrier protein] → acyl carrier protein + Acetoacetyl-ACP + CO2 in the cytoplasm. beta-ketoacyl-ACP synthase (EC 2.3.1.41), encoded by (g.23931.CDS.3035 or g.23931.CDS.115) and (g.23931.CDS.4496 or g.23931.CDS.4039).
- Acetoacetyl-ACP + H+ + NADPH ⇌ (3R)-3-Hydroxyacyl-[acyl-carrier protein] + NADP+ in the cytoplasm. 3-oxoacyl-[acyl-carrier-protein] reductase (n-C4:0) (EC 1.1.1.100), encoded by g.23931.CDS.4307 or g.23931.CDS.2955 or g.23931.CDS.1299 or g.23931.CDS.4384 or g.23931.CDS.507 or g.23931.CDS.4191 or g.23931.CDS.110 or g.23931.CDS.3818 or g.23931.CDS.2466 or g.23931.CDS.1028 or g.23931.CDS.3611 or g.23931.CDS.4487 or g.23931.CDS.1412 or g.23931.CDS.3489 or g.23931.CDS.4048 or g.23931.CDS.256 or g.23931.CDS.835 or g.23931.CDS.3558 or g.23931.CDS.2045 or g.23931.CDS.3536 or g.23931.CDS.1591 or g.23931.CDS.3399 or g.23931.CDS.501 or g.23931.CDS.1880 or g.23931.CDS.4665 or g.23931.CDS.4263 or g.23931.CDS.797 or g.23931.CDS.3453 or g.23931.CDS.3764 or g.23931.CDS.768 or g.23931.CDS.2921.